Pathway: Sesquiterpenoid and triterpenoid biosynthesis - Micromonospora robiginosa
KEGG pathway mfeu00909
Organism: Micromonospora robiginosa (Prokaryotes > Bacteria > Actinomycetota > Micromonospora)
Derived from the reference map by orthology, which does not show that the pathway is active here.
Class: Metabolism > Metabolism of terpenoids and polyketides

[Reactions]
* Squalene <=> Diploptene (R07322, EC 5.4.99.17). Catalysed by squalene-hopene/tetraprenyl-beta-curcumene cyclase: H1D33_24625.
* Squalene => Diplopterol. Squalene + H2O <=> Diplopterol (R07323, EC 4.2.1.129). Catalysed by squalene-hopene/tetraprenyl-beta-curcumene cyclase: H1D33_24625.
